Pathway: Peptidoglycan biosynthesis - Streptomyces phaeoluteigriseus
KEGG pathway sphw00550
Organism: Streptomyces phaeoluteigriseus (Prokaryotes > Bacteria > Actinomycetota > Streptomyces)
The steps and any description are KEGG's general ones. This genome's genes are matched to them by orthology.
Class: Metabolism > Glycan biosynthesis and metabolism

Peptidoglycan is a macromolecule made of long aminosugar strands cross-linked by short peptides. It forms the cell wall in bacteria surrounding the cytoplasmic membrane. The glycan strands are typically comprised of repeating N-acetylglucosamine (GlcNAc) and N-acetylmuramic acid (MurNAc) disaccharides. Each MurNAc is linked to a peptide of three to five amino acid residues. Disaccharide subunits are first assembled on the cytoplasmic side of the bacterial membrane on a polyisoprenoid anchor (lipid I and II). Polymerization of disaccharide subunits by transglycosylases and cross-linking of glycan strands by transpeptidases occur on the other side of the membrane. Bacterial cell wall biosynthesis inhibitors form a major class of antibiotics.

## Reactions
UDP-N-acetyl-alpha-D-glucosamine => UDP-N-acetyl-3-(1-carboxyvinyl)-D-glucosamine. Phosphoenolpyruvate + UDP-N-acetyl-alpha-D-glucosamine <=> UDP-N-acetyl-3-(1-carboxyvinyl)-D-glucosamine + Orthophosphate (R00660, EC 2.5.1.7). Catalysed by UDP-N-acetylglucosamine 1-carboxyvinyltransferase: murA (NFX46_35630), NFX46_09495.
UDP-N-acetyl-3-(1-carboxyvinyl)-D-glucosamine => UDP-N-acetylmuramate. UDP-N-acetylmuramate + NAD+ <=> UDP-N-acetyl-3-(1-carboxyvinyl)-D-glucosamine + NADH + H+ (R03191, EC 1.3.1.98). Catalysed by UDP-N-acetylmuramate dehydrogenase: NFX46_03555.
UDP-N-acetylmuramate => UDP-N-acetylmuramoyl-L-alanine. ATP + UDP-N-acetylmuramate + L-Alanine <=> ADP + Orthophosphate + UDP-N-acetylmuramoyl-L-alanine (R03193, EC 6.3.2.8). Catalysed by UDP-N-acetylmuramate--alanine ligase: murC (NFX46_09775).
UDP-N-acetylmuramoyl-L-alanine => UDP-N-acetylmuramoyl-L-alanyl-D-glutamate. ATP + UDP-N-acetylmuramoyl-L-alanine + D-Glutamate <=> ADP + Orthophosphate + UDP-N-acetylmuramoyl-L-alanyl-D-glutamate (R02783, EC 6.3.2.9). Catalysed by UDP-N-acetylmuramoylalanine--D-glutamate ligase: murD (NFX46_31210).
UDP-N-acetylmuramoyl-L-alanyl-gamma-D-glutamyl-L-lysine + D-Alanyl-D-alanine => UDPMurNAc(oyl-L-Ala-D-gamma-Glu-L-Lys-D-Ala-D-Ala). ATP + UDP-N-acetylmuramoyl-L-alanyl-gamma-D-glutamyl-L-lysine + D-Alanyl-D-alanine <=> ADP + Orthophosphate + UDPMurNAc(oyl-L-Ala-D-gamma-Glu-L-Lys-D-Ala-D-Ala) (R04573, EC 6.3.2.10). Catalysed by UDP-N-acetylmuramoyl-tripeptide--D-alanyl-D-alanine ligase: NFX46_31220.
UDPMurNAc(oyl-L-Ala-D-gamma-Glu-L-Lys-D-Ala-D-Ala) + di-trans,poly-cis-Undecaprenyl phosphate => MurAc(oyl-L-Ala-D-gamma-Glu-L-Lys-D-Ala-D-Ala)-diphospho-undecaprenol. UDPMurNAc(oyl-L-Ala-D-gamma-Glu-L-Lys-D-Ala-D-Ala) + di-trans,poly-cis-Undecaprenyl phosphate <=> UMP + MurAc(oyl-L-Ala-D-gamma-Glu-L-Lys-D-Ala-D-Ala)-diphospho-undecaprenol (R05629, EC 2.7.8.13). Catalysed by phospho-N-acetylmuramoyl-pentapeptide-transferase: mraY (NFX46_31215).
MurAc(oyl-L-Ala-D-gamma-Glu-L-Lys-D-Ala-D-Ala)-diphospho-undecaprenol => Undecaprenyl-diphospho-N-acetylmuramoyl-(N-acetylglucosamine)-L-alanyl-gamma-D-glutamyl-L-lysyl-D-alanyl-D-alanine. MurAc(oyl-L-Ala-D-gamma-Glu-L-Lys-D-Ala-D-Ala)-diphospho-undecaprenol + UDP-N-acetyl-alpha-D-glucosamine <=> Undecaprenyl-diphospho-N-acetylmuramoyl-(N-acetylglucosamine)-L-alanyl-gamma-D-glutamyl-L-lysyl-D-alanyl-D-alanine + UDP (R05662, EC 2.4.1.227). Catalysed by UDP-N-acetylglucosamine--N-acetylmuramyl-(pentapeptide) pyrophosphoryl-undecaprenol N-acetylglucosamine transferase: murG (NFX46_31200).
Undecaprenyl-diphospho-N-acetylmuramoyl-(N-acetylglucosamine)-L-alanyl-gamma-D-glutamyl-L-lysyl-D-alanyl-D-alanine => Undecaprenyl-diphospho-N-acetylmuramoyl-(N-acetylglucosamine)-L-alanyl-D-isoglutaminyl-L-lysyl-D-alanyl-D-alanine. ATP + Undecaprenyl-diphospho-N-acetylmuramoyl-(N-acetylglucosamine)-L-alanyl-gamma-D-glutamyl-L-lysyl-D-alanyl-D-alanine + Ammonia <=> ADP + Orthophosphate + Undecaprenyl-diphospho-N-acetylmuramoyl-(N-acetylglucosamine)-L-alanyl-D-isoglutaminyl-L-lysyl-D-alanyl-D-alanine (R05030, EC 6.3.5.13). Catalysed by lipid II isoglutaminyl synthase (glutamine-hydrolysing): NFX46_26360; lipid II isoglutaminyl synthase (glutamine-hydrolysing): NFX46_26355.
UDP-N-acetylmuramoyl-L-alanyl-D-glutamate => UDP-N-acetylmuramoyl-L-alanyl-gamma-D-glutamyl-meso-2,6-diaminopimelate. ATP + UDP-N-acetylmuramoyl-L-alanyl-D-glutamate + meso-2,6-Diaminoheptanedioate <=> ADP + Orthophosphate + UDP-N-acetylmuramoyl-L-alanyl-gamma-D-glutamyl-meso-2,6-diaminopimelate (R02788, EC 6.3.2.13). Catalysed by UDP-N-acetylmuramoyl-L-alanyl-D-glutamate--2,6-diaminopimelate ligase: NFX46_31225.
UDP-N-acetylmuramoyl-L-alanyl-gamma-D-glutamyl-meso-2,6-diaminopimelate + D-Alanyl-D-alanine => UDP-N-acetylmuramoyl-L-alanyl-D-glutamyl-6-carboxy-L-lysyl-D-alanyl-D-alanine. ATP + UDP-N-acetylmuramoyl-L-alanyl-gamma-D-glutamyl-meso-2,6-diaminopimelate + D-Alanyl-D-alanine <=> ADP + Orthophosphate + UDP-N-acetylmuramoyl-L-alanyl-D-glutamyl-6-carboxy-L-lysyl-D-alanyl-D-alanine (R04617, EC 6.3.2.10). Catalysed by UDP-N-acetylmuramoyl-tripeptide--D-alanyl-D-alanine ligase: NFX46_31220.
UDP-N-acetylmuramoyl-L-alanyl-D-glutamyl-6-carboxy-L-lysyl-D-alanyl-D-alanine + di-trans,poly-cis-Undecaprenyl phosphate => Undecaprenyl-diphospho-N-acetylmuramoyl-L-alanyl-D-glutamyl-meso-2,6-diaminopimeloyl-D-alanyl-D-alanine. UDP-N-acetylmuramoyl-L-alanyl-D-glutamyl-6-carboxy-L-lysyl-D-alanyl-D-alanine + di-trans,poly-cis-Undecaprenyl phosphate <=> UMP + Undecaprenyl-diphospho-N-acetylmuramoyl-L-alanyl-D-glutamyl-meso-2,6-diaminopimeloyl-D-alanyl-D-alanine (R05630, EC 2.7.8.13). Catalysed by phospho-N-acetylmuramoyl-pentapeptide-transferase: mraY.
Undecaprenyl-diphospho-N-acetylmuramoyl-L-alanyl-D-glutamyl-meso-2,6-diaminopimeloyl-D-alanyl-D-alanine => Undecaprenyl-diphospho-N-acetylmuramoyl-(N-acetylglucosamine)-L-alanyl-D-glutamyl-meso-2,6-diaminopimeloyl-D-alanyl-D-alanine. Undecaprenyl-diphospho-N-acetylmuramoyl-L-alanyl-D-glutamyl-meso-2,6-diaminopimeloyl-D-alanyl-D-alanine + UDP-N-acetyl-alpha-D-glucosamine <=> Undecaprenyl-diphospho-N-acetylmuramoyl-(N-acetylglucosamine)-L-alanyl-D-glutamyl-meso-2,6-diaminopimeloyl-D-alanyl-D-alanine + UDP (R05032, EC 2.4.1.227). Catalysed by UDP-N-acetylglucosamine--N-acetylmuramyl-(pentapeptide) pyrophosphoryl-undecaprenol N-acetylglucosamine transferase: murG.
UDP-N-acetyl-3-(1-carboxyvinyl)-D-glucosamine => UDP-N-acetylmuramate. UDP-N-acetylmuramate + NADP+ <=> UDP-N-acetyl-3-(1-carboxyvinyl)-D-glucosamine + NADPH + H+ (R03192, EC 1.3.1.98). Catalysed by UDP-N-acetylmuramate dehydrogenase: NFX46_03555.
D-Alanine <=> D-Alanyl-D-alanine. ATP + 2 D-Alanine <=> ADP + Orthophosphate + D-Alanyl-D-alanine (R01150, EC 6.3.2.4). Catalysed by D-alanine-D-alanine ligase: NFX46_07730.
trans,trans-Farnesyl diphosphate => di-trans,poly-cis-Undecaprenyl diphosphate. trans,trans-Farnesyl diphosphate + 8 Isopentenyl diphosphate <=> di-trans,poly-cis-Undecaprenyl diphosphate + 8 Diphosphate (R06447, EC 2.5.1.31). Catalysed by undecaprenyl diphosphate synthase: uppS (NFX46_17980), NFX46_33420.
di-trans,poly-cis-Undecaprenyl diphosphate => di-trans,poly-cis-Undecaprenyl phosphate. di-trans,poly-cis-Undecaprenyl diphosphate + H2O <=> di-trans,poly-cis-Undecaprenyl phosphate + Orthophosphate (R05627, EC 3.6.1.27). Catalysed by undecaprenyl-diphosphatase: NFX46_27045; undecaprenyl-diphosphatase: NFX46_38565.

## Other genes on the map
NFX46_05405: penicillin-binding protein [K05366; EC 2.4.99.28, 3.4.16.4]
mrdA (NFX46_33990): penicillin-binding protein 2 [K05515; EC 3.4.16.4]
NFX46_31230: penicillin-binding protein 2 [K03587; EC 3.4.16.4]
NFX46_30015: penicillin-binding transpeptidase domain-containing protein [K05364]
NFX46_00135: penicillin-binding transpeptidase domain-containing protein [K05364]
NFX46_06445: penicillin-binding protein 2 [K05364]
NFX46_24430: D-alanyl-D-alanine carboxypeptidase [K07258; EC 3.4.16.4]
NFX46_37130: D-alanyl-D-alanine carboxypeptidase [K07258; EC 3.4.16.4]
NFX46_00370: D-alanyl-D-alanine carboxypeptidase [K07258; EC 3.4.16.4]
NFX46_04485: D-alanyl-D-alanine carboxypeptidase [K07258; EC 3.4.16.4]
dacB (NFX46_02370): D-alanyl-D-alanine carboxypeptidase/D-alanyl-D-alanine-endopeptidase [K07259; EC 3.4.16.4, 3.4.21.-]
